Organism: Nocardia speluncae. Proteins placed by automatic annotation (unreviewed entries).

Other members. Genes: HGA13_04060 (A0A846X8G7), HGA13_02070 (A0A846XB37), HGA13_04985 (A0A846XCC4), HGA13_15470 (A0A846XDJ6), HGA13_08790 (A0A846XEW9), HGA13_15465 (A0A846XIE7), HGA13_20735 (A0A846XLE8), HGA13_29475 (A0A846XLF6), HGA13_28050 (A0A846XLL1), HGA13_29630 (A0A846XMI0), HGA13_33535 (A0A846XPP5), HGA13_33090 (A0A846XQT8), HGA13_29635 (A0A846XRS9)

Pathway: mycobactin biosynthesis (siderophore biosynthesis) in Nocardia speluncae.
